One subsystem of AGORA2 Selenomonas noxia F0398, a genome-scale metabolic model of Selenomonas noxia F0398, version 2.01: 14 reactions and 8 genes.

1. 1-deoxy-D-xylulose 5-phosphate synthase, EC 4.1.3.37
   Glyceraldehyde 3-phosphate + H+ + Pyruvate => CO2 + 1-deoxy-D-xylulose 5-phosphate  (cytosol)
   Genes: HMPREF9432_RS06820 or HMPREF9432_RS06825
   MetaNetX MNXR55306

2. 1-deoxy-D-xylulose reductoisomerase, reversible, EC 1.1.1.267
   1-deoxy-D-xylulose 5-phosphate + H+ + NADPH <=> 2-C-methyl-D-erythritol 4-phosphate + NADP+  (cytosol)
   MetaNetX MNXR1818

3. 2-C-methyl-D-erythritol 4-phosphate cytidylyltransferase, EC 2.7.7.60
   2-C-methyl-D-erythritol 4-phosphate + CTP + H+ => 4-(cytidine 5-diphospho)-2-C-methyl-D-erythritol + Diphosphate  (cytosol)
   Genes: HMPREF9432_RS05275
   MetaNetX MNXR69431

4. 4-(cytidine 5-diphospho)-2-C-methyl-D-erythritol kinase, EC 2.7.1.148
   4-(cytidine 5-diphospho)-2-C-methyl-D-erythritol + ATP => 2-phospho-4-(cytidine 5-diphospho)-2-C-methyl-D-erythritol + ADP + H+  (cytosol)
   Genes: HMPREF9432_RS05710
   MetaNetX MNXR1102

5. 2-C-methyl-D-erythritol 2,4-cyclodiphosphate synthase, EC 4.6.1.12
   2-phospho-4-(cytidine 5-diphospho)-2-C-methyl-D-erythritol => 2-C-methyl-D-erythritol 2,4-cyclodiphosphate + CMP  (cytosol)
   Genes: HMPREF9432_RS05270
   MetaNetX MNXR3474

6. 2C-methyl-D-erythritol 2,4 cyclodiphosphate dehydratase, EC 1.17.7.1
   2-C-methyl-D-erythritol 2,4-cyclodiphosphate + NADH => 1-hydroxy-2-methyl-2-(E)-butenyl 4-diphosphate + H2O + NAD+  (cytosol)
   Genes: HMPREF9432_RS05795
   MetaNetX MNXR55700

7. 1-hydroxy-2-methyl-2-(E)-butenyl 4-diphosphate reductase (dmpp), EC 1.17.1.2
   1-hydroxy-2-methyl-2-(E)-butenyl 4-diphosphate + H+ + NADH => Dimethylallyl diphosphate + H2O + NAD+  (cytosol)
   Genes: HMPREF9432_RS03540
   MetaNetX MNXR68731

8. 4-hydroxy-3-methylbut-2-enyl diphosphate reductase (NADP), reversible, EC 1.17.1.2
   1-hydroxy-2-methyl-2-(E)-butenyl 4-diphosphate + H+ + NADPH <=> Dimethylallyl diphosphate + H2O + NADP+  (cytosol)
   Genes: HMPREF9432_RS03540
   MetaNetX MNXR71767

9. 1-hydroxy-2-methyl-2-(E)-butenyl 4-diphosphate reductase (ipdp), EC 1.17.1.2
   1-hydroxy-2-methyl-2-(E)-butenyl 4-diphosphate + H+ + NADH => H2O + Isopentenyl diphosphate + NAD+  (cytosol)
   Genes: HMPREF9432_RS03540
   MetaNetX MNXR55660

10. geranylgeranyltranstransferase, EC 2.5.1.81
   2-trans,6-trans,10-trans-geranylgeranyl diphosphate(3-) + Isopentenyl diphosphate => all-trans-Pentaprenyl diphosphate + Diphosphate  (cytosol)
   Genes: HMPREF9432_RS02180
   MetaNetX MNXR71442

11. trans-pentaprenyltranstransferase, EC 2.5.1.90
   Isopentenyl diphosphate + all-trans-Pentaprenyl diphosphate => all-trans-Hexaprenyl diphosphate + Diphosphate  (cytosol)
   Genes: HMPREF9432_RS02180
   MetaNetX MNXR74519

12. trans-hexaprenyltranstransferase, EC 2.5.1.30
   all-trans-Hexaprenyl diphosphate + Isopentenyl diphosphate => all-trans-Heptaprenyl diphosphate + Diphosphate  (cytosol)
   Genes: unknown gene and HMPREF9432_RS02180
   MetaNetX MNXR69238

13. all-trans-Heptaprenyltransferase, EC 2.5.1.90
   all-trans-Heptaprenyl diphosphate + Isopentenyl diphosphate => all-trans-Octaprenyl diphosphate + Diphosphate  (cytosol)
   MetaNetX MNXR74518

14. isopentenyl-diphosphateNAD(P)+ oxidoreductase, EC 1.17.1.2
   1-hydroxy-2-methyl-2-(E)-butenyl 4-diphosphate + H+ + NADPH => H2O + Isopentenyl diphosphate + NADP+  (cytosol)
   Genes: HMPREF9432_RS03540
   MetaNetX MNXR57060

Genes: HMPREF9432_RS05710, HMPREF9432_RS03540, HMPREF9432_RS06820, HMPREF9432_RS06825, HMPREF9432_RS02180, HMPREF9432_RS05795, HMPREF9432_RS05270, HMPREF9432_RS05275

Subsystem: Terpenoid backbone biosynthesis